A KEGG organism pathway
Organism: Myotis davidii (David's myotis) (Eukaryotes > Animals > Mammals > Chiroptera)
Genes are placed on KEGG's reference pathway by orthology. The organism may not use every step.

Reaction sequence 1:
Step 1: D-Galactose <=> alpha-D-Galactose (R10619, EC 5.1.3.3). Catalysed by aldose 1-epimerase: GALM (102753361).
Step 2: alpha-D-Galactose => alpha-D-Galactose 1-phosphate. ATP + alpha-D-Galactose <=> ADP + alpha-D-Galactose 1-phosphate (R01092, EC 2.7.1.6). Catalysed by galactokinase: GALK1 (102761109).
Step 3: alpha-D-Galactose 1-phosphate + UDP-glucose <=> UDP-alpha-D-galactose + D-Glucose 1-phosphate. UDP-glucose + alpha-D-Galactose 1-phosphate <=> D-Glucose 1-phosphate + UDP-alpha-D-galactose (R00955, EC 2.7.7.12). Catalysed by UDPglucose--hexose-1-phosphate uridylyltransferase: GALT (102774650).
Step 4: UDP-alpha-D-galactose <=> UDP-glucose. UDP-glucose <=> UDP-alpha-D-galactose (R00291, EC 5.1.3.2). Catalysed by UDP-glucose 4-epimerase: GALE (102773032).

Further reactions:
* D-Galactose <=> Galactitol. D-Galactose + NADH + H+ <=> Galactitol + NAD+ (R01093, EC 1.1.1.21). Catalysed by aldehyde reductase: AKR1B1 (102753092), AKR1B10 (102772161).
* D-Tagatose 6-phosphate <=> D-Tagatose 1,6-bisphosphate. D-Tagatose 6-phosphate + ATP <=> D-Tagatose 1,6-bisphosphate + ADP (R03236, EC 2.7.1.11). Catalysed by 6-phosphofructokinase 1: PFKP (102753287), PFKL (102757968), PFKM (102768013).
* D-Tagatose 6-phosphate <=> D-Tagatose 1,6-bisphosphate. CTP + D-Tagatose 6-phosphate <=> CDP + D-Tagatose 1,6-bisphosphate (R03237, EC 2.7.1.11). Catalysed by 6-phosphofructokinase 1: PFKP, PFKL, PFKM.
* D-Tagatose 6-phosphate <=> D-Tagatose 1,6-bisphosphate. UTP + D-Tagatose 6-phosphate <=> UDP + D-Tagatose 1,6-bisphosphate (R03238, EC 2.7.1.11). Catalysed by 6-phosphofructokinase 1: PFKP, PFKL, PFKM.
* D-Tagatose 6-phosphate <=> D-Tagatose 1,6-bisphosphate. ITP + D-Tagatose 6-phosphate <=> IDP + D-Tagatose 1,6-bisphosphate (R03239, EC 2.7.1.11). Catalysed by 6-phosphofructokinase 1: PFKP, PFKL, PFKM.
* D-Galactose <=> Galactitol. D-Galactose + NADPH + H+ <=> Galactitol + NADP+ (R01095, EC 1.1.1.21). Catalysed by aldehyde reductase: AKR1B1, AKR1B10.
* UDP-alpha-D-galactose => Lactose. UDP-alpha-D-galactose + D-Glucose <=> UDP + Lactose (R00503, EC 2.4.1.22). Catalysed by alpha-lactalbumin: LALBA (102768578); beta-1,4-galactosyltransferase 1: B4GALT1 (102751484); beta-1,4-galactosyltransferase 2: B4GALT2 (102774860).
* Lactose => alpha-D-Glucose + D-Galactose. Lactose + H2O <=> alpha-D-Glucose + D-Galactose (R01678, EC 3.2.1.108, 3.2.1.23). Catalysed by lactase-phlorizin hydrolase: LCT (102761793); beta-galactosidase: GLB1 (102756561).
* alpha-D-Glucose <=> alpha-D-Glucose 6-phosphate. ATP + alpha-D-Glucose <=> ADP + alpha-D-Glucose 6-phosphate (R01786, EC 2.7.1.1, 2.7.1.2). Catalysed by hexokinase: HK3 (102760926), HKDC1 (102762722), HK1 (102763004), HK2 (102767710); glucokinase: GCK (102757162).
* alpha-D-Glucose 6-phosphate <=> alpha-D-Glucose. alpha-D-Glucose 6-phosphate + H2O <=> alpha-D-Glucose + Orthophosphate (R01788, EC 3.1.3.9). Catalysed by glucose-6-phosphatase: G6PC1 (102759248), G6PC3 (102765471), G6PC2 (102774116).
* alpha-D-Galactosyl-(1->3)-1D-myo-inositol <=> D-Galactose + myo-Inositol. alpha-D-Galactosyl-(1->3)-1D-myo-inositol + H2O <=> myo-Inositol + D-Galactose (R01194, EC 3.2.1.22). Catalysed by alpha-galactosidase: GLA (102757991).
* Raffinose => Sucrose. Raffinose + H2O <=> D-Galactose + Sucrose (R01103, EC 3.2.1.22). Catalysed by alpha-galactosidase: GLA.
* Sucrose => D-Glucose + D-Fructose. Sucrose + H2O <=> D-Fructose + D-Glucose (R00801, EC 3.2.1.10, 3.2.1.20, 3.2.1.48). Catalysed by sucrase-isomaltase: SI (102754902); maltase-glucoamylase: MGAM2 (102758728), MGAM (102768888); lysosomal alpha-glucosidase: GAA (102751832); neutral alpha-glucosidase C: GANC (102769680).
* Melibiose => D-Galactose + D-Glucose. Melibiose + H2O <=> D-Galactose + D-Glucose (R01101, EC 3.2.1.22). Catalysed by alpha-galactosidase: GLA.
* Stachyose => D-Galactose + Raffinose. Stachyose + H2O <=> Raffinose + D-Galactose (R03634, EC 3.2.1.22). Catalysed by alpha-galactosidase: GLA.
* D-Gal alpha 1->6D-Gal alpha 1->6D-Glucose => Melibiose + D-Galactose. D-Gal alpha 1->6D-Gal alpha 1->6D-Glucose + H2O <=> D-Galactose + Melibiose (R05549, EC 3.2.1.22). Catalysed by alpha-galactosidase: GLA.
* D-Glucose 1-phosphate <=> UDP-glucose. UTP + D-Glucose 1-phosphate <=> Diphosphate + UDP-glucose (R00289, EC 2.7.7.9). Catalysed by UTP--glucose-1-phosphate uridylyltransferase: UGP2 (102757497).
* D-Glucose 1-phosphate <=> alpha-D-Glucose 6-phosphate (R00959, EC 5.4.2.2). Catalysed by phosphoglucomutase: PGM1 (102754573); phosphoglucomutase / phosphopentomutase: PGM2 (102771622).
* 3-beta-D-Galactosyl-sn-glycerol <=> Glycerol + D-Galactose. 3-beta-D-Galactosyl-sn-glycerol + H2O <=> D-Galactose + Glycerol (R01104, EC 3.2.1.22). Catalysed by alpha-galactosidase: GLA.
* Epimelibiose <=> D-Mannose + D-Galactose. Epimelibiose + H2O <=> D-Mannose + D-Galactose (R01329, EC 3.2.1.22). Catalysed by alpha-galactosidase: GLA.
* Melibiitol <=> D-Sorbitol + D-Galactose. Melibiitol + H2O <=> D-Sorbitol + D-Galactose (R02926, EC 3.2.1.22). Catalysed by alpha-galactosidase: GLA.

Compounds on the reference map, across all species:
UDP-glucose; D-Glucose; UDP-alpha-D-galactose; D-Fructose 6-phosphate; Sucrose; D-Fructose; D-Glucose 1-phosphate; Glycerone phosphate; Glycerol; D-Glyceraldehyde 3-phosphate; D-Galactose; myo-Inositol; D-Mannose; Lactose; alpha-D-Glucose; alpha-D-Galactose 1-phosphate; Raffinose; D-Glyceraldehyde; alpha-D-Glucose 6-phosphate; D-Sorbitol; D-Tagatose; D-Galactonate; alpha-D-Galactose; D-Tagatose 6-phosphate; D-Galactose 6-phosphate; N-Acetyl-D-galactosamine; 2-Dehydro-3-deoxy-D-galactonate; alpha-D-Galactosyl-(1->3)-1D-myo-inositol; 2-Dehydro-3-deoxy-6-phospho-D-galactonate; Stachyose; Galactitol; D-Galactosamine; D-Galactono-1,5-lactone; D-Galactono-1,4-lactone; UDP-alpha-D-galactofuranose; D-Tagatose 1,6-bisphosphate; Lactose 6'-phosphate; Melibiitol; Epimelibiose; 3-beta-D-Galactosyl-sn-glycerol; Melibiose; D-Gal alpha 1->6D-Gal alpha 1->6D-Glucose; Galactan; Galactitol 1-phosphate; N-Acetyl-D-galactosamine 6-phosphate; D-Galactosamine 6-phosphate

Name of this pathway: Galactose metabolism - Myotis davidii (David's myotis)
KEGG pathway myd00052
Class: Metabolism > Carbohydrate metabolism

Modules complete in this genome:
* Galactose degradation, Leloir pathway, galactose => alpha-D-glucose-1P (M00632)
* UDP-Gal biosynthesis, Gal => UDP-Gal (M00554)

Related pathways:
* Glycolysis / Gluconeogenesis; Pentose phosphate pathway; Pentose and glucuronate interconversions; Fructose and mannose metabolism; Amino sugar and nucleotide sugar metabolism
